S-adenosyl-L-methionine biosynthesis in Chroococcidiopsis thermalis PCC 7203

Class: Amino-acid biosynthesis. Proteins placed by automatic annotation (unreviewed entries).

Sub-pathway: S-adenosyl-L-methionine from L-methionine
Step 1 of 1: methionine adenosyltransferase (EC 2.5.1.6). Genes: metK (Chro_2471, K9U141), metK (Chro_5498, K9U8B8)
  L-methionine + ATP + H2O = S-adenosyl-L-methionine + phosphate + diphosphate [RHEA:21080]
